Transport, Inner Membrane in Corynebacterium ulceribovis DSM 45146
Subsystem of EMBL GEMs Corynebacterium ulceribovis DSM 45146, a genome-scale metabolic model of Corynebacterium ulceribovis DSM 45146. It holds 72 reactions and 16 genes.
The model file names no subsystems; reactions are grouped by the subsystem or pathway that their identifiers have in BiGG, VMH, KEGG or MetaCyc, so a group may be only a fragment of its pathway.

1. 1,2 diacylglycerol transport via flipping (periplasm to cytoplasm, n-C12:0)
   1,2-Diacyl-sn-glycerol (didodecanoyl, n-C12:0) [periplasm] => 1,2-Diacyl-sn-glycerol (didodecanoyl, n-C12:0) [cytosol]

2. 1,2 diacylglycerol transport via flipping (periplasm to cytoplasm, n-C14:0)
   1,2-Diacyl-sn-glycerol (ditetradecanoyl, n-C14:0) [periplasm] => 1,2-Diacyl-sn-glycerol (ditetradecanoyl, n-C14:0) [cytosol]

3. 1,2 diacylglycerol transport via flipping (periplasm to cytoplasm, n-C14:1)
   1,2-Diacyl-sn-glycerol (ditetradec-7-enoyl, n-C14:1) [periplasm] => 1,2-Diacyl-sn-glycerol (ditetradec-7-enoyl, n-C14:1) [cytosol]

4. 1,2 diacylglycerol transport via flipping (periplasm to cytoplasm, n-C16:0)
   1,2-Diacyl-sn-glycerol (dihexadecanoyl, n-C16:0) [periplasm] => 1,2-Diacyl-sn-glycerol (dihexadecanoyl, n-C16:0) [cytosol]

5. 1,2 diacylglycerol transport via flipping (periplasm to cytoplasm, n-C16:1)
   1,2-Diacyl-sn-glycerol (dihexadec-9-enoyl, n-C16:1) [periplasm] => 1,2-Diacyl-sn-glycerol (dihexadec-9-enoyl, n-C16:1) [cytosol]

6. 1,2 diacylglycerol transport via flipping (periplasm to cytoplasm, n-C18:0)
   1,2-Diacyl-sn-glycerol (dioctadecanoyl, n-C18:0) [periplasm] => 1,2-Diacyl-sn-glycerol (dioctadecanoyl, n-C18:0) [cytosol]

7. 1,2 diacylglycerol transport via flipping (periplasm to cytoplasm, n-C18:1)
   1,2-Diacyl-sn-glycerol (dioctadec-11-enoyl, n-C18:1) [periplasm] => 1,2-Diacyl-sn-glycerol (dioctadec-11-enoyl, n-C18:1) [cytosol]

8. 2-Acyl-sn-glycero-3-phosphatidate (n-C18:1) transporter via facilitated diffusion (periplasm)
   2-octadec-11-enoyl-sn-glycerol 3-phosphate [periplasm] => 2-octadec-11-enoyl-sn-glycerol 3-phosphate [cytosol]

9. 2-Acyl-sn-glycero-3-phosphoethanolamine (n-C12:0) transporter via facilitated diffusion (periplasm)
   2-Acyl-sn-glycero-3-phosphoethanolamine (n-C12:0) [periplasm] => 2-Acyl-sn-glycero-3-phosphoethanolamine (n-C12:0) [cytosol]

10. 2-Acyl-sn-glycero-3-phosphoethanolamine (n-C14:0) transporter via facilitated diffusion (periplasm)
   2-Acyl-sn-glycero-3-phosphoethanolamine (n-C14:0) [periplasm] => 2-Acyl-sn-glycero-3-phosphoethanolamine (n-C14:0) [cytosol]

11. 2-Acyl-sn-glycero-3-phosphoethanolamine (n-C14:1) transporter via facilitated diffusion (periplasm)
   2-Acyl-sn-glycero-3-phosphoethanolamine (n-C14:1) [periplasm] => 2-Acyl-sn-glycero-3-phosphoethanolamine (n-C14:1) [cytosol]

12. 2-Acyl-sn-glycero-3-phosphoethanolamine (n-C16:0) transporter via facilitated diffusion (periplasm)
   2-Acyl-sn-glycero-3-phosphoethanolamine (n-C16:0) [periplasm] => 2-Acyl-sn-glycero-3-phosphoethanolamine (n-C16:0) [cytosol]

13. 2-Acyl-sn-glycero-3-phosphoethanolamine (n-C16:1) transporter via facilitated diffusion (periplasm)
   2-Acyl-sn-glycero-3-phosphoethanolamine (n-C16:1) [periplasm] => 2-Acyl-sn-glycero-3-phosphoethanolamine (n-C16:1) [cytosol]

14. 2-Acyl-sn-glycero-3-phosphoethanolamine (n-C18:0) transporter via facilitated diffusion (periplasm)
   2-Acyl-sn-glycero-3-phosphoethanolamine (n-C18:0) [periplasm] => 2-Acyl-sn-glycero-3-phosphoethanolamine (n-C18:0) [cytosol]

15. 2-Acyl-sn-glycero-3-phosphoethanolamine (n-C18:1) transporter via facilitated diffusion (periplasm)
   2-Acyl-sn-glycero-3-phosphoethanolamine (n-C18:1) [periplasm] => 2-Acyl-sn-glycero-3-phosphoethanolamine (n-C18:1) [cytosol]

16. 2-Acyl-sn-glycero-3-phosphoglycerol (n-C12:0) transporter via facilitated diffusion (periplasm)
   2-Acyl-sn-glycero-3-phosphoglycerol (n-C12:0) [periplasm] => 2-Acyl-sn-glycero-3-phosphoglycerol (n-C12:0) [cytosol]

17. 2-Acyl-sn-glycero-3-phosphoglycerol (n-C14:0) transporter via facilitated diffusion (periplasm)
   2-Acyl-sn-glycero-3-phosphoglycerol (n-C14:0) [periplasm] => 2-Acyl-sn-glycero-3-phosphoglycerol (n-C14:0) [cytosol]

18. 2-Acyl-sn-glycero-3-phosphoglycerol (n-C14:1) transporter via facilitated diffusion (periplasm)
   2-Acyl-sn-glycero-3-phosphoglycerol (n-C14:1) [periplasm] => 2-Acyl-sn-glycero-3-phosphoglycerol (n-C14:1) [cytosol]

19. 2-Acyl-sn-glycero-3-phosphoglycerol (n-C16:1) transporter via facilitated diffusion (periplasm)
   2-Acyl-sn-glycero-3-phosphoglycerol (n-C16:1) [periplasm] => 2-Acyl-sn-glycero-3-phosphoglycerol (n-C16:1) [cytosol]

20. 2-Acyl-sn-glycero-3-phosphoglycerol (n-C18:0) transporter via facilitated diffusion (periplasm)
   2-Acyl-sn-glycero-3-phosphoglycerol (n-C18:0) [periplasm] => 2-Acyl-sn-glycero-3-phosphoglycerol (n-C18:0) [cytosol]

21. 2-Acyl-sn-glycero-3-phosphoglycerol (n-C18:1) transporter via facilitated diffusion (periplasm)
   2-Acyl-sn-glycero-3-phosphoglycerol (n-C18:1) [periplasm] => 2-Acyl-sn-glycero-3-phosphoglycerol (n-C18:1) [cytosol]

22. 3OXOADPt LPAREN pp RPAREN
   H+ [periplasm] + 3-Oxoadipate [periplasm] <=> H+ [cytosol] + 3-Oxoadipate [cytosol]

23. 4-aminobutyrate transport in via proton symport (periplasm)
   4-Aminobutanoate [periplasm] + H+ [periplasm] => 4-Aminobutanoate [cytosol] + H+ [cytosol]
   Genes: WP_018023610.1

24. Arsenite transporter via sodium antiport (periplasm)
   Arsenite [cytosol] + Sodium [periplasm] => Sodium [cytosol] + Arsenite [periplasm]
   Genes: WP_018024707.1

25. Choline transport via proton symport (periplasm)
   Choline [periplasm] + H+ [periplasm] => Choline [cytosol] + H+ [cytosol]
   Genes: WP_018024478.1

26. Iron (II) transport via ABC system (GTP) (periplasm)
   GTP [cytosol] + H2O [cytosol] + Fe2+ [periplasm] => Fe2+ [cytosol] + GDP [cytosol] + H+ [cytosol] + Phosphate [cytosol]
   Genes: WP_018024499.1

27. Iron (III) transport via ABC system (GTP) (periplasm)
   GTP [cytosol] + H2O [cytosol] + Fe3+ [periplasm] => Fe3+ [cytosol] + GDP [cytosol] + H+ [cytosol] + Phosphate [cytosol]
   Genes: WP_018024499.1

28. Enterochelin transport2 via ABC system periplasm
   ATP [cytosol] + Enterochelin [cytosol] + H2O [cytosol] => ADP [cytosol] + H+ [cytosol] + Phosphate [cytosol] + Enterochelin [periplasm]
   Genes: WP_018023633.1

29. D-glucose transport in via proton symport (periplasm)
   D-Glucose [periplasm] + H+ [periplasm] => D-Glucose [cytosol] + H+ [cytosol]
   Genes: WP_018024942.1

30. L-glutamine transport via ABC system (periplasm), EC 3.6.3.21
   ATP [cytosol] + H2O [cytosol] + L-Glutamine [periplasm] => ADP [cytosol] + L-Glutamine [cytosol] + H+ [cytosol] + Phosphate [cytosol]
   Genes: WP_018024720.1 and WP_018024721.1

31. H2O transport via diffusion (periplasm)
   H2O [periplasm] <=> H2O [cytosol]
   Genes: WP_083879906.1 (can also be spontaneous)

32. Phosphatidate transport via ABC system (n-C12:0, periplasm)
   ATP [cytosol] + H2O [cytosol] + 1,2-didodecanoyl-sn-glycerol 3-phosphate [cytosol] => ADP [cytosol] + H+ [cytosol] + Phosphate [cytosol] + 1,2-didodecanoyl-sn-glycerol 3-phosphate [periplasm]
   Genes: WP_018024481.1

33. Phosphatidate transport via ABC system (n-C14:0, periplasm)
   ATP [cytosol] + H2O [cytosol] + 1,2-ditetradecanoyl-sn-glycerol 3-phosphate [cytosol] => ADP [cytosol] + H+ [cytosol] + Phosphate [cytosol] + 1,2-ditetradecanoyl-sn-glycerol 3-phosphate [periplasm]
   Genes: WP_018024481.1

34. Phosphatidate transport via ABC system (n-C14:1, periplasm)
   ATP [cytosol] + H2O [cytosol] + 1,2-ditetradec-7-enoyl-sn-glycerol 3-phosphate [cytosol] => ADP [cytosol] + H+ [cytosol] + Phosphate [cytosol] + 1,2-ditetradec-7-enoyl-sn-glycerol 3-phosphate [periplasm]
   Genes: WP_018024481.1

35. Phosphatidate transport via ABC system (n-C16:0, periplasm)
   ATP [cytosol] + H2O [cytosol] + 1,2-dihexadecanoyl-sn-glycerol 3-phosphate [cytosol] => ADP [cytosol] + H+ [cytosol] + Phosphate [cytosol] + 1,2-dihexadecanoyl-sn-glycerol 3-phosphate [periplasm]
   Genes: WP_018024481.1

36. Phosphatidate transport via ABC system (n-C16:1, periplasm)
   ATP [cytosol] + H2O [cytosol] + 1,2-dihexadec-9-enoyl-sn-glycerol 3-phosphate [cytosol] => ADP [cytosol] + H+ [cytosol] + Phosphate [cytosol] + 1,2-dihexadec-9-enoyl-sn-glycerol 3-phosphate [periplasm]
   Genes: WP_018024481.1

37. Phosphatidate transport via ABC system (n-C18:0, periplasm)
   ATP [cytosol] + H2O [cytosol] + 1,2-dioctadecanoyl-sn-glycerol 3-phosphate [cytosol] => ADP [cytosol] + H+ [cytosol] + Phosphate [cytosol] + 1,2-dioctadecanoyl-sn-glycerol 3-phosphate [periplasm]
   Genes: WP_018024481.1

38. Phosphatidate transport via ABC system (n-C18:1, periplasm)
   ATP [cytosol] + H2O [cytosol] + 1,2-dioctadec-11-enoyl-sn-glycerol 3-phosphate [cytosol] => ADP [cytosol] + H+ [cytosol] + Phosphate [cytosol] + 1,2-dioctadec-11-enoyl-sn-glycerol 3-phosphate [periplasm]
   Genes: WP_018024481.1

39. Phosphatidylethanolamine transport via ABC system (n-C12:0, periplasm)
   ATP [cytosol] + H2O [cytosol] + Phosphatidylethanolamine (didodecanoyl, n-C12:0) [cytosol] => ADP [cytosol] + H+ [cytosol] + Phosphate [cytosol] + Phosphatidylethanolamine (didodecanoyl, n-C12:0) [periplasm]
   Genes: WP_018024481.1

40. Phosphatidylethanolamine transport via ABC system (n-C14:0, periplasm)
   ATP [cytosol] + H2O [cytosol] + Phosphatidylethanolamine (ditetradecanoyl, n-C14:0) [cytosol] => ADP [cytosol] + H+ [cytosol] + Phosphate [cytosol] + Phosphatidylethanolamine (ditetradecanoyl, n-C14:0) [periplasm]
   Genes: WP_018024481.1

41. Phosphatidylethanolamine transport via ABC system (n-C14:1, periplasm)
   ATP [cytosol] + H2O [cytosol] + Phosphatidylethanolamine (ditetradec-7-enoyl, n-C14:1) [cytosol] => ADP [cytosol] + H+ [cytosol] + Phosphate [cytosol] + Phosphatidylethanolamine (ditetradec-7-enoyl, n-C14:1) [periplasm]
   Genes: WP_018024481.1

42. Phosphatidylethanolamine transport via ABC system (n-C16:0, periplasm)
   ATP [cytosol] + H2O [cytosol] + Phosphatidylethanolamine (dihexadecanoyl, n-C16:0) [cytosol] => ADP [cytosol] + H+ [cytosol] + Phosphate [cytosol] + Phosphatidylethanolamine (dihexadecanoyl, n-C16:0) [periplasm]
   Genes: WP_018024481.1

43. Phosphatidylethanolamine transport via ABC system (n-C16:1, periplasm)
   ATP [cytosol] + H2O [cytosol] + Phosphatidylethanolamine (dihexadec-9enoyl, n-C16:1) [cytosol] => ADP [cytosol] + H+ [cytosol] + Phosphate [cytosol] + Phosphatidylethanolamine (dihexadec-9enoyl, n-C16:1) [periplasm]
   Genes: WP_018024481.1

44. Phosphatidylethanolamine transport via ABC system (n-C18:0, periplasm)
   ATP [cytosol] + H2O [cytosol] + Phosphatidylethanolamine (dioctadecanoyl, n-C18:0) [cytosol] => ADP [cytosol] + H+ [cytosol] + Phosphate [cytosol] + Phosphatidylethanolamine (dioctadecanoyl, n-C18:0) [periplasm]
   Genes: WP_018024481.1

45. Phosphatidylethanolamine transport via ABC system (n-C18:1, periplasm)
   ATP [cytosol] + H2O [cytosol] + Phosphatidylethanolamine (dioctadec-11-enoyl, n-C18:1) [cytosol] => ADP [cytosol] + H+ [cytosol] + Phosphate [cytosol] + Phosphatidylethanolamine (dioctadec-11-enoyl, n-C18:1) [periplasm]
   Genes: WP_018024481.1

46. Phosphatidylglycerol transport via ABC system (n-C12:0, periplasm)
   ATP [cytosol] + H2O [cytosol] + Phosphatidylglycerol (didodecanoyl, n-C12:0) [cytosol] => ADP [cytosol] + H+ [cytosol] + Phosphate [cytosol] + Phosphatidylglycerol (didodecanoyl, n-C12:0) [periplasm]
   Genes: WP_018024481.1

47. Phosphatidylglycerol transport via ABC system (n-C14:0, periplasm)
   ATP [cytosol] + H2O [cytosol] + Phosphatidylglycerol (ditetradecanoyl, n-C14:0) [cytosol] => ADP [cytosol] + H+ [cytosol] + Phosphate [cytosol] + Phosphatidylglycerol (ditetradecanoyl, n-C14:0) [periplasm]
   Genes: WP_018024481.1

48. Phosphatidylglycerol transport via ABC system (n-C14:1, periplasm)
   ATP [cytosol] + H2O [cytosol] + Phosphatidylglycerol (ditetradec-7-enoyl, n-C14:1) [cytosol] => ADP [cytosol] + H+ [cytosol] + Phosphate [cytosol] + Phosphatidylglycerol (ditetradec-7-enoyl, n-C14:1) [periplasm]
   Genes: WP_018024481.1

49. Phosphatidylglycerol transport via ABC system (n-C16:0, periplasm)
   ATP [cytosol] + H2O [cytosol] + Phosphatidylglycerol (dihexadecanoyl, n-C16:0) [cytosol] => ADP [cytosol] + H+ [cytosol] + Phosphate [cytosol] + Phosphatidylglycerol (dihexadecanoyl, n-C16:0) [periplasm]
   Genes: WP_018024481.1

50. Phosphatidylglycerol transport via ABC system (n-C16:1, periplasm)
   ATP [cytosol] + H2O [cytosol] + Phosphatidylglycerol (dihexadec-9-enoyl, n-C16:1) [cytosol] => ADP [cytosol] + H+ [cytosol] + Phosphate [cytosol] + Phosphatidylglycerol (dihexadec-9-enoyl, n-C16:1) [periplasm]
   Genes: WP_018024481.1

51. Phosphatidylglycerol transport via ABC system (n-C18:0, periplasm)
   ATP [cytosol] + H2O [cytosol] + Phosphatidylglycerol (dioctadecanoyl, n-C18:0) [cytosol] => ADP [cytosol] + H+ [cytosol] + Phosphate [cytosol] + Phosphatidylglycerol (dioctadecanoyl, n-C18:0) [periplasm]
   Genes: WP_018024481.1

52. Phosphatidylglycerol transport via ABC system (n-C18:1, periplasm)
   ATP [cytosol] + H2O [cytosol] + Phosphatidylglycerol (dioctadec-11-enoyl, n-C18:1) [cytosol] => ADP [cytosol] + H+ [cytosol] + Phosphate [cytosol] + Phosphatidylglycerol (dioctadec-11-enoyl, n-C18:1) [periplasm]
   Genes: WP_018024481.1

53. Protoheme transport via ABC system (periplasm), EC 3.6.3.41
   ATP [cytosol] + H2O [cytosol] + Protoheme [cytosol] => ADP [cytosol] + H+ [cytosol] + Phosphate [cytosol] + Protoheme [periplasm]

54. Na+/Propionate symporter (periplasm)
   Sodium [periplasm] + Propionate (n-C3:0) [periplasm] => Sodium [cytosol] + Propionate (n-C3:0) [cytosol]
   Genes: WP_018025174.1

55. L-proline reversible transport via proton symport (periplasm)
   H+ [periplasm] + L-Proline [periplasm] <=> H+ [cytosol] + L-Proline [cytosol]

56. Na+/Proline-L symporter (periplasm)
   Sodium [periplasm] + L-Proline [periplasm] => Sodium [cytosol] + L-Proline [cytosol]
   Genes: WP_018025174.1

57. Salmochelin S4 transport via ABC system periplasm
   ATP [cytosol] + H2O [cytosol] + Salmochelin-S4 [cytosol] => ADP [cytosol] + H+ [cytosol] + Phosphate [cytosol] + Salmochelin-S4 [periplasm]
   Genes: WP_018023633.1

58. L-threonine efflux transport via proton antiport (periplasm)
   L-Threonine [cytosol] + H+ [periplasm] => H+ [cytosol] + L-Threonine [periplasm]
   Genes: WP_018024987.1 or WP_018025031.1

59. Uracil transport in via proton symport (periplasm)
   H+ [periplasm] + Uracil [periplasm] => H+ [cytosol] + Uracil [cytosol]
   Genes: WP_018023855.1

60. L-arabinose transport via proton symport (periplasm)
   L-Arabinose [periplasm] + H+ [periplasm] <=> L-Arabinose [cytosol] + H+ [cytosol]

61. L-arabinose transport via proton antiport (periplasm)
   L-Arabinose [cytosol] + H+ [periplasm] => H+ [cytosol] + L-Arabinose [periplasm]
   Genes: WP_018023773.1

62. Arsenate reversible transport via symport (periplasm)
   H+ [periplasm] + Arsenate [periplasm] <=> Arsenate [cytosol] + H+ [cytosol]

63. Arsenate transporter via sodium antiport (periplasm)
   Arsenate [cytosol] + Sodium [periplasm] => Sodium [cytosol] + Arsenate [periplasm]
   Genes: WP_018024707.1

64. D-arabinose transport via proton symport (periplasm)
   H+ [periplasm] + D Arabinose [periplasm] => H+ [cytosol] + D Arabinose [cytosol]

65. D-arabinose transport via proton antiport (periplasm)
   H+ [periplasm] + D Arabinose [cytosol] => H+ [cytosol] + D Arabinose [periplasm]
   Genes: WP_018023773.1

66. Lactose transport via proton aniport (periplasm)
   Lactose [cytosol] + H+ [periplasm] => H+ [cytosol] + Lactose [periplasm]
   Genes: WP_018023773.1

67. Lactose transport via proton symport (periplasm)
   H+ [periplasm] + Lactose [periplasm] <=> H+ [cytosol] + Lactose [cytosol]

68. L-lysine transport via ABC system (periplasm), EC 3.6.3.21
   ATP [cytosol] + H2O [cytosol] + L-Lysine [periplasm] => ADP [cytosol] + H+ [cytosol] + L-Lysine [cytosol] + Phosphate [cytosol]
   Genes: WP_018024720.1 and WP_018024721.1

69. L-lysine transport out via proton antiport (cytoplasm to periplasm)
   L-Lysine [cytosol] + H+ [periplasm] => H+ [cytosol] + L-Lysine [periplasm]

70. L-lysine transport in via proton symport (periplasm)
   H+ [periplasm] + L-Lysine [periplasm] => H+ [cytosol] + L-Lysine [cytosol]
   Genes: WP_018024006.1

71. Melibiose transport in via symport (periplasm)
   H+ [periplasm] + Melibiose [periplasm] => H+ [cytosol] + Melibiose [cytosol]

72. Melibiose transport in via antiport (periplasm)
   Melibiose [cytosol] + H+ [periplasm] => H+ [cytosol] + Melibiose [periplasm]
   Genes: WP_018023773.1

Genes: WP_018023610.1, WP_018023773.1, WP_018024707.1, WP_018024478.1, WP_018024499.1, WP_018023633.1, WP_018024942.1, WP_018024720.1, WP_018024721.1, WP_083879906.1, WP_018024006.1, WP_018024481.1, WP_018025174.1, WP_018024987.1, WP_018025031.1, WP_018023855.1